Redox Metabolism in Polycyclovorans algicola TG408
Subsystem of EMBL GEMs Polycyclovorans algicola TG408, a genome-scale metabolic model of Polycyclovorans algicola TG408. It holds 4 reactions and 5 genes.
The model file names no subsystems; reactions are grouped by the subsystem or pathway that their identifiers have in BiGG, VMH, KEGG or MetaCyc, so a group may be only a fragment of its pathway.

reaction | equation | compartment | EC | gene rule | PMID
MYCTR | Nicotinamide adenine dinucleotide phosphate + 2 Mycothiol (reduced) <-> H+ + Nicotinamide adenine dinucleotide phosphate - reduced + Mycothiol (oxidized - dimer) | cytosol | - | WP_029890960.1 | -
MYCTR2 | Oxidized glutathione + 2 Mycothiol (reduced) <-> 2 Reduced glutathione + Mycothiol (oxidized - dimer) | cytosol | - | WP_029890960.1 | -
Peroxidase (multiple substrates) | Hydrogen peroxide + Methanol -> Formaldehyde + 2 H2O | cytosol | 1.11.1.7 | WP_029890936.1 | -
Aldehyde dehydrogenase  formaldehyde  NAD | Formaldehyde + H2O + Nicotinamide adenine dinucleotide -> Formate + 2 H+ + Nicotinamide adenine dinucleotide - reduced | cytosol | 1.2.1.46 | WP_029888543.1 or WP_029889172.1 or WP_029890320.1 | -

Genes: WP_029888543.1, WP_029889172.1, WP_029890320.1, WP_029890960.1, WP_029890936.1